A KEGG organism pathway
Organism: Methylotenera mobilis (Prokaryotes > Bacteria > Betaproteobacteria > Methylotenera)
Derived from the reference map by orthology, which does not show that the pathway is active here.

Reaction sequence 1:
(1) Oxaloacetate + Acetyl-CoA <=> Citrate. Citrate + CoA <=> Acetyl-CoA + H2O + Oxaloacetate (R00351, EC 2.3.3.1, 2.3.3.5). Catalysed by citrate synthase: Mmol_0197; 2-methylcitrate synthase: Mmol_0749.
(2) Citrate <=> Isocitrate. Citrate <=> cis-Aconitate + H2O (R01325, EC 4.2.1.3). Catalysed by aconitate hydratase 2 / 2-methylisocitrate dehydratase: Mmol_0766. Then: Isocitrate <=> cis-Aconitate + H2O (R01900, EC 4.2.1.3). Catalysed by aconitate hydratase 2 / 2-methylisocitrate dehydratase: Mmol_0766. Alternatively: Citrate <=> Isocitrate (R01324, EC 4.2.1.3). Catalysed by aconitate hydratase 2 / 2-methylisocitrate dehydratase: Mmol_0766.
(3) Isocitrate => 2-Oxoglutarate. Isocitrate + NADP+ <=> Oxalosuccinate + NADPH + H+ (R01899, EC 1.1.1.42). Catalysed by isocitrate dehydrogenase: Mmol_0597. Then: Oxalosuccinate <=> 2-Oxoglutarate + CO2 (R00268, EC 1.1.1.42). Catalysed by isocitrate dehydrogenase: Mmol_0597. Alternatively: Isocitrate + NADP+ <=> 2-Oxoglutarate + CO2 + NADPH + H+ (R00267, EC 1.1.1.42). Catalysed by isocitrate dehydrogenase: Mmol_0597.

Reaction sequence 2:
(1) Pyruvate + Thiamin diphosphate => 2-(alpha-Hydroxyethyl)thiamine diphosphate. Pyruvate + Thiamin diphosphate <=> 2-(alpha-Hydroxyethyl)thiamine diphosphate + CO2 (R00014, EC 1.2.4.1). Catalysed by pyruvate dehydrogenase E1 component: Mmol_0653.
(2) 2-(alpha-Hydroxyethyl)thiamine diphosphate + Enzyme N6-(lipoyl)lysine <=> [Dihydrolipoyllysine-residue acetyltransferase] S-acetyldihydrolipoyllysine + Thiamin diphosphate (R03270, EC 1.2.4.1). Catalysed by pyruvate dehydrogenase E1 component: Mmol_0653.
(3) [Dihydrolipoyllysine-residue acetyltransferase] S-acetyldihydrolipoyllysine <=> Acetyl-CoA + Enzyme N6-(dihydrolipoyl)lysine. Acetyl-CoA + Enzyme N6-(dihydrolipoyl)lysine <=> CoA + [Dihydrolipoyllysine-residue acetyltransferase] S-acetyldihydrolipoyllysine (R02569, EC 2.3.1.12). Catalysed by pyruvate dehydrogenase E2 component (dihydrolipoyllysine-residue acetyltransferase): Mmol_0654.
* Alternative to steps 1-3: Pyruvate => Acetyl-CoA. Pyruvate + CoA + NAD+ <=> Acetyl-CoA + CO2 + NADH + H+ (R00209, EC 1.2.1.104). Catalysed by pyruvate dehydrogenase E1 component: Mmol_0653; dihydrolipoyl dehydrogenase: Mmol_0656; pyruvate dehydrogenase E2 component (dihydrolipoyllysine-residue acetyltransferase): Mmol_0654.
(4) Enzyme N6-(dihydrolipoyl)lysine <=> Enzyme N6-(lipoyl)lysine. Enzyme N6-(dihydrolipoyl)lysine + NAD+ <=> Enzyme N6-(lipoyl)lysine + NADH + H+ (R07618, EC 1.8.1.4). Catalysed by dihydrolipoyl dehydrogenase: Mmol_0656.

Reaction sequence 3 (genes listed for only part of it):
(1) Acetyl-CoA + Oxaloacetate <=> Citrate. Reaction R00351 (Mmol_0197, Mmol_0749), as in step 1 of reaction sequence 1.
(2) Citrate <=> Isocitrate. Reaction R01325 (Mmol_0766), as in step 2 of reaction sequence 1. Then: Reaction R01900 (Mmol_0766), as in step 2 of reaction sequence 1. Alternatively: Reaction R01324 (Mmol_0766), as in step 2 of reaction sequence 1.
(3) Isocitrate => 2-Oxoglutarate. Reaction R01899 (Mmol_0597), as in step 3 of reaction sequence 1. Then: Reaction R00268 (Mmol_0597), as in step 3 of reaction sequence 1. Alternatively: Reaction R00267 (Mmol_0597), as in step 3 of reaction sequence 1.
(4) 2-Oxoglutarate + Enzyme N6-(lipoyl)lysine => [Dihydrolipoyllysine-residue succinyltransferase] S-succinyldihydrolipoyllysine. Reaction R00621 then R03316 or R01700. No gene is listed for this step.
(5) [Dihydrolipoyllysine-residue succinyltransferase] S-succinyldihydrolipoyllysine <=> Succinyl-CoA + Enzyme N6-(dihydrolipoyl)lysine. Reaction R02570. No gene is listed for this step.
(6) Enzyme N6-(dihydrolipoyl)lysine <=> Enzyme N6-(lipoyl)lysine. Reaction R07618 (Mmol_0656), as in step 4 of reaction sequence 2.
(7) Succinyl-CoA <=> Succinate. ATP + Succinate + CoA <=> ADP + Orthophosphate + Succinyl-CoA (R00405, EC 6.2.1.5). Catalysed by succinyl-CoA synthetase alpha subunit: Mmol_0677; succinyl-CoA synthetase beta subunit: Mmol_0676.
(8) Succinate <=> Fumarate. Quinone + Succinate <=> Hydroquinone + Fumarate (R02164, EC 1.3.5.1). Catalysed by succinate dehydrogenase flavoprotein subunit: Mmol_0759; succinate dehydrogenase iron-sulfur subunit: Mmol_0760; succinate dehydrogenase cytochrome b subunit: Mmol_0757; succinate dehydrogenase membrane anchor subunit: Mmol_0758.
(9) Fumarate <=> (S)-Malate. (S)-Malate <=> Fumarate + H2O (R01082, EC 4.2.1.2). Catalysed by fumarate hydratase, class I: Mmol_0764.
(10) (S)-Malate => Oxaloacetate. (S)-Malate + Quinone <=> Oxaloacetate + Hydroquinone (R00361, EC 1.1.5.4). Catalysed by malate dehydrogenase (quinone): Mmol_1044.

Further reactions:
* Pyruvate => Oxaloacetate. ATP + Pyruvate + HCO3- <=> ADP + Orthophosphate + Oxaloacetate (R00344, EC 6.4.1.1). Catalysed by pyruvate carboxylase subunit A: Mmol_1149; pyruvate carboxylase subunit B: Mmol_1150.

This pathway is Citrate cycle (TCA cycle) - Methylotenera mobilis.
KEGG pathway mmb00020
Class: Metabolism > Carbohydrate metabolism

Modules complete in this genome:
* Citrate cycle, first carbon oxidation, oxaloacetate => 2-oxoglutarate (M00010)
* Pyruvate oxidation, pyruvate => acetyl-CoA (M00307)
* Methylcitrate cycle (M00982)
